L-isoleucine biosynthesis in Bacteroides stercoris

Class: Amino-acid biosynthesis. Proteins placed by automatic annotation (unreviewed entries).

Sub-pathway: L-isoleucine from 2-oxobutanoate
Step 1 of 4: acetolactate synthase (EC 2.2.1.6). Genes: ilvH (AA415_00960, A0A108TAZ7), ilvG (AA415_00959, A0A125MGA8)
  2 pyruvate + H(+) = (2S)-2-acetolactate + CO2 [RHEA:25249]
Step 3 of 4: dihydroxy-acid dehydratase (EC 4.2.1.9). Genes: ilvD (AA415_00958, A0A108TAY7)
  (2R,3R)-2,3-dihydroxy-3-methylpentanoate = (S)-3-methyl-2-oxopentanoate + H2O [RHEA:27694]
  (2R)-2,3-dihydroxy-3-methylbutanoate = 3-methyl-2-oxobutanoate + H2O [RHEA:24809]
Step 4 of 4: branched-chain-amino-acid transaminase (EC 2.6.1.42). Genes: ilvE (AA415_01861, A0A108T7S6)
  L-isoleucine + 2-oxoglutarate = (S)-3-methyl-2-oxopentanoate + L-glutamate [RHEA:24801]
  L-valine + 2-oxoglutarate = 3-methyl-2-oxobutanoate + L-glutamate [RHEA:24813]
  L-leucine + 2-oxoglutarate = 4-methyl-2-oxopentanoate + L-glutamate [RHEA:18321]

Not placed at a step:
Other members. Genes: ilvC (AA415_00962, A0A125MGA9)
